EMBL GEMs Saccharibacillus sacchari DSM 19268: Amino Acid Metabolism
Organism: Saccharibacillus sacchari DSM 19268
11 reactions and 8 genes.
The model file names no subsystems; reactions are grouped by the subsystem or pathway that their identifiers have in BiGG, VMH, KEGG or MetaCyc, so a group may be only a fragment of its pathway.

1. L-alanine dehydrogenase, EC 1.4.1.1
   L-Alanine + H2O + NAD+ -> H+ + NADH + Ammonium + Pyruvate  (cytosol)
   Genes: WP_037289453.1

2. Citramalate synthase
   Acetyl-CoA + H2O + Pyruvate -> CoA + H+ + Citramalate  (cytosol)
   Genes: WP_037282756.1

3. Citramalate dehydratase
   Citramalate <-> H2O + Citraconate  (cytosol)

4. 3-methylmalate hydratase, EC 4.2.1.35
   H2O + Citraconate <-> D-erythro-3-Methylmalate  (cytosol)

5. 3-methylmalate dehydrogenase, EC 1.1.1
   NAD+ + D-erythro-3-Methylmalate -> H+ + NADH + 2-methyl-3-oxosuccinate  (cytosol)
   Genes: WP_037283251.1

6. 2-methyl-3-oxosuccinate decarboxylation, EC 4.1.1.3
   H+ + 2-methyl-3-oxosuccinate -> 2-Oxobutanoate + CO2  (cytosol)
   Genes: none (spontaneous)

7. Carboxyspermidine dehydrogenase, EC 1.5.1.43
   L-Aspartate 4-semialdehyde + H+ + NADPH + Putrescine -> H2O + NADP+ + Carboxyspermidine  (cytosol)
   Genes: WP_037285154.1

8. Carboxynorspermidine decarboxylase, EC 4.1.1.96
   H+ + Carboxyspermidine -> CO2 + Spermidine  (cytosol)
   Genes: WP_037285156.1

9. Ornithine transacetylase, EC 2.3.1.35
   N2-Acetyl-L-ornithine + L-Glutamate <-> N-Acetyl-L-glutamate + Ornithine  (cytosol)
   Genes: WP_037287277.1 or WP_037290589.1

10. Phenylacetate-CoA ligase (hydroxyphenylacetate), EC 6.2.1.-
   ATP + CoA + 4-Hydroxyphenylacetate -> AMP + Diphosphate + 4 Hydroxyphenylacetyl CoA C29H42N7O18P3S  (cytosol)
   Genes: WP_037286807.1

11. Phenylacetate-CoA ligase (indoleacetate)
   ATP + CoA + Indole 3 acetate -> AMP + Diphosphate + S-2-(indol-3-yl)acetyl-CoA  (cytosol)
   Genes: WP_037286807.1